Dafachronic acid biosynthesis in Pelodiscus sinensis

Class: Steroid hormone biosynthesis. Proteins placed by automatic annotation (unreviewed entries).

Member: cholesterol 7-desaturase (EC 1.14.19.21). Genes: ENSPSIG00000017034.1 (K7GFW0)
  cholesterol + NADH + O2 + H(+) = 7-dehydrocholesterol + NAD(+) + 2 H2O [RHEA:51644]
  cholesterol + NADPH + O2 + H(+) = 7-dehydrocholesterol + NADP(+) + 2 H2O [RHEA:45024]
